A KEGG organism pathway
Organism: Rhodanobacter thiooxydans (Prokaryotes > Bacteria > other Gammaproteobacteria > Rhodanobacter)
Genes are placed on KEGG's reference pathway by orthology. The organism may not use every step.

[Reaction sequence 1]
1. D-Fructose 6-phosphate => D-Glucosamine 6-phosphate. L-Glutamine + D-Fructose 6-phosphate <=> L-Glutamate + D-Glucosamine 6-phosphate (R00768, EC 2.6.1.16). Catalysed by glutamine---fructose-6-phosphate transaminase (isomerizing): LRK53_00685, glmS (LRK53_04320), glmS (LRK53_11600).
2. D-Glucosamine 6-phosphate <=> alpha-D-Glucosamine 1-phosphate. alpha-D-Glucosamine 1-phosphate <=> D-Glucosamine 6-phosphate (R02060, EC 5.4.2.10). Catalysed by phosphoglucosamine mutase: glmM (LRK53_11515).
3. alpha-D-Glucosamine 1-phosphate => N-Acetyl-alpha-D-glucosamine 1-phosphate. Acetyl-CoA + alpha-D-Glucosamine 1-phosphate <=> CoA + N-Acetyl-alpha-D-glucosamine 1-phosphate (R05332, EC 2.3.1.157). Catalysed by bifunctional UDP-N-acetylglucosamine pyrophosphorylase / glucosamine-1-phosphate N-acetyltransferase: glmU (LRK53_02210).
4. N-Acetyl-alpha-D-glucosamine 1-phosphate => UDP-N-acetyl-alpha-D-glucosamine. UTP + N-Acetyl-alpha-D-glucosamine 1-phosphate <=> Diphosphate + UDP-N-acetyl-alpha-D-glucosamine (R00416, EC 2.7.7.23). Catalysed by bifunctional UDP-N-acetylglucosamine pyrophosphorylase / glucosamine-1-phosphate N-acetyltransferase: glmU.
5. UDP-N-acetyl-alpha-D-glucosamine => UDP-N-acetyl-3-(1-carboxyvinyl)-D-glucosamine. Phosphoenolpyruvate + UDP-N-acetyl-alpha-D-glucosamine <=> UDP-N-acetyl-3-(1-carboxyvinyl)-D-glucosamine + Orthophosphate (R00660, EC 2.5.1.7). Catalysed by UDP-N-acetylglucosamine 1-carboxyvinyltransferase: murA (LRK53_15670).
6. UDP-N-acetyl-3-(1-carboxyvinyl)-D-glucosamine => UDP-N-acetylmuramate. UDP-N-acetylmuramate + NAD+ <=> UDP-N-acetyl-3-(1-carboxyvinyl)-D-glucosamine + NADH + H+ (R03191, EC 1.3.1.98). Catalysed by UDP-N-acetylmuramate dehydrogenase: murB (LRK53_12790). Alternatively: UDP-N-acetylmuramate + NADP+ <=> UDP-N-acetyl-3-(1-carboxyvinyl)-D-glucosamine + NADPH + H+ (R03192, EC 1.3.1.98). Catalysed by UDP-N-acetylmuramate dehydrogenase: murB.

[Reaction sequence 2]
1. 1,6-Anhydro-N-acetyl-beta-muramate => N-Acetylmuramic acid 6-phosphate. ATP + 1,6-Anhydro-N-acetyl-beta-muramate + H2O <=> ADP + N-Acetylmuramic acid 6-phosphate (R12755, EC 2.7.1.170). Catalysed by anhydro-N-acetylmuramic acid kinase: LRK53_17865.
2. N-Acetylmuramic acid 6-phosphate => N-Acetylmuramate. N-Acetylmuramic acid 6-phosphate + H2O <=> N-Acetylmuramate + Orthophosphate (R11785, EC 3.1.3.105). Catalysed by N-acetyl-D-muramate 6-phosphate phosphatase: gph (LRK53_07485).
3. N-Acetylmuramate => N-Acetylmuramic acid alpha-1-phosphate. N-Acetylmuramate + ATP <=> N-Acetylmuramic acid alpha-1-phosphate + ADP (R11024, EC 2.7.1.221). Catalysed by N-acetylmuramate 1-kinase: LRK53_06865.
4. N-Acetylmuramic acid alpha-1-phosphate => UDP-N-acetylmuramate. N-Acetylmuramic acid alpha-1-phosphate + UTP <=> UDP-N-acetylmuramate + Diphosphate (R11025, EC 2.7.7.99). Catalysed by N-acetyl-alpha-D-muramate 1-phosphate uridylyltransferase: LRK53_06860.

[Reaction sequence 3]
1. alpha-D-Glucose => alpha-D-Glucose 6-phosphate. ATP + alpha-D-Glucose <=> ADP + alpha-D-Glucose 6-phosphate (R01786, EC 2.7.1.2). Catalysed by glucokinase: glk (LRK53_00815), glk (LRK53_03675).
2. alpha-D-Glucose 6-phosphate <=> D-Glucose 1-phosphate. D-Glucose 1-phosphate <=> alpha-D-Glucose 6-phosphate (R00959, EC 5.4.2.2). Catalysed by phosphoglucomutase: pgm (LRK53_18085); phosphomannomutase / phosphoglucomutase: LRK53_17895.
3. D-Glucose 1-phosphate <=> UDP-glucose. UTP + D-Glucose 1-phosphate <=> Diphosphate + UDP-glucose (R00289, EC 2.7.7.9). Catalysed by UTP--glucose-1-phosphate uridylyltransferase: galU (LRK53_11295).

[Reaction sequence 4]
1. D-Fructose 6-phosphate <=> D-Mannose 6-phosphate. D-Mannose 6-phosphate <=> D-Fructose 6-phosphate (R00772, EC 5.3.1.8). Catalysed by mannose-1-phosphate guanylyltransferase / mannose-6-phosphate isomerase: LRK53_04345.
2. D-Mannose 6-phosphate <=> D-Mannose 1-phosphate (R01818, EC 5.4.2.8). Catalysed by phosphomannomutase / phosphoglucomutase: LRK53_17895.
3. D-Mannose 1-phosphate <=> GDP-mannose. GTP + D-Mannose 1-phosphate <=> Diphosphate + GDP-mannose (R00885, EC 2.7.7.13). Catalysed by mannose-1-phosphate guanylyltransferase / mannose-6-phosphate isomerase: LRK53_04345.

[Reaction sequence 5]
1. UDP-glucose => UDP-glucuronate. UDP-glucose + H2O + 2 NAD+ <=> UDP-glucuronate + 2 NADH + 2 H+ (R00286, EC 1.1.1.22). Catalysed by UDPglucose 6-dehydrogenase: LRK53_12035.
2. UDP-glucuronate <=> UDP-D-galacturonate (R01385, EC 5.1.3.6). Catalysed by UDP-glucuronate 4-epimerase: LRK53_06725, LRK53_11630.

[Further reactions]
  UDP-glucuronate => UDP-D-xylose. UDP-glucuronate <=> UDP-D-xylose + CO2 (R01384, EC 4.1.1.35). Catalysed by UDP-glucuronate decarboxylase: LRK53_02875.
  UDP-glucose <=> UDP-alpha-D-galactose (R00291, EC 5.1.3.2). Catalysed by UDP-glucose 4-epimerase: galE (LRK53_11605).
  UDP-N-acetyl-alpha-D-glucosamine <=> UDP-N-acetyl-D-mannosamine (R00420, EC 5.1.3.14). Catalysed by UDP-N-acetylglucosamine 2-epimerase (non-hydrolysing): wecB (LRK53_15295).
  N-Acetyl-D-glucosamine 6-phosphate => D-Glucosamine 6-phosphate. N-Acetyl-D-glucosamine 6-phosphate + H2O <=> D-Glucosamine 6-phosphate + Acetate (R02059, EC 3.5.1.25). Catalysed by N-acetylglucosamine-6-phosphate deacetylase: nagA (LRK53_00690).
  N-Acetyl-D-glucosamine => N-Acetyl-alpha-D-glucosamine 1-phosphate. N-Acetyl-D-glucosamine + ATP <=> N-Acetyl-alpha-D-glucosamine 1-phosphate + ADP (R08968, EC 2.7.1.162, 2.7.1.-). Catalysed by N-acetylmuramate 1-kinase: LRK53_06865.
  Chitobiose => N-Acetyl-D-glucosamine. Chitobiose + H2O <=> 2 N-Acetyl-D-glucosamine (R00022, EC 3.2.1.52). Catalysed by beta-N-acetylhexosaminidase: nagZ (LRK53_11930); hexosaminidase: LRK53_00825.
  alpha-D-Glucose 6-phosphate <=> beta-D-Fructose 6-phosphate (R02740, EC 5.3.1.9). Catalysed by glucose-6-phosphate isomerase: pgi (LRK53_18080).
  alpha-D-Glucose 6-phosphate <=> D-Fructose 6-phosphate (R13199, EC 5.3.1.9). Catalysed by glucose-6-phosphate isomerase: pgi.
  1,4-beta-D-Xylan => D-Xylose. D-Xylose + 1,4-beta-D-Xylan <=> 1,4-beta-D-Xylan + H2O (R01433, EC 3.2.1.37). Catalysed by xylan 1,4-beta-xylosidase: LRK53_15510.
  D-Mannose => D-Mannose 6-phosphate. Protein N(pi)-phospho-L-histidine + D-Mannose <=> Protein histidine + D-Mannose 6-phosphate (R02630, EC 2.7.1.191). Catalysed by mannose PTS system EIIA component: LRK53_15725.
  D-Fructose => D-Fructose 6-phosphate. ATP + D-Fructose <=> ADP + D-Fructose 6-phosphate (R00760, EC 2.7.1.4). Catalysed by fructokinase: LRK53_04950.

[Other genes on the map]
  tviB (LRK53_11625): Vi polysaccharide biosynthesis UDP-N-acetylglucosamine C-6 dehydrogenase TviB [K02474; EC 1.1.1.136, 1.1.1.-]
  LRK53_16565: nucleotide sugar dehydrogenase [K02474; EC 1.1.1.136, 1.1.1.-]
  LRK53_04420: polysaccharide biosynthesis protein [K15894; EC 4.2.1.115]
  LRK53_07000: DegT/DnrJ/EryC1/StrS family aminotransferase [K13010; EC 2.6.1.102]
  LRK53_01510: 2Fe-2S iron-sulfur cluster-binding protein [K00523; EC 1.17.1.1]

Name of this pathway: Amino sugar and nucleotide sugar metabolism - Rhodanobacter thiooxydans
KEGG pathway rth00520
Class: Metabolism > Glycan biosynthesis and metabolism

[Modules complete in this genome]
  UDP-Glc biosynthesis, Glc => UDP-Glc (M00549)
  UDP-GlcNAc biosynthesis, prokaryotes, Fru-6P => UDP-GlcNAc (M00909)
  UDP-MurNAc biosynthesis, Fru-6P => UDP-MurNAc (M00995)
  UDP-GlcA/GalA biosynthesis, UDP-Glc => UDP-GlcA => UDP-GalA (M00999)
  UDP-MurNAc biosynthesis, anhMurNAc => UDP-MurNAc (M00996)
  GDP-Man biosynthesis, Fru-6P => GDP-Man (M01000)
